EMBL GEMs Bosea vaviloviae Vaf18: Carbohydrates and related molecules
Organism: Bosea vaviloviae Vaf18
10 reactions and 7 genes.
The model file names no subsystems; reactions are grouped by the subsystem or pathway that their identifiers have in BiGG, VMH, KEGG or MetaCyc, so a group may be only a fragment of its pathway.

1. Aldehyde dehydrogenase  propanal  NAD (ALDD3)
   H2O + NAD+ + Propanal -> 2 H+ + NADH + Propionate (n-C3:0)  (cytosol)
   Genes: WP_069689802.1

2. Aldehyde dehydrogenase  aminoacetaldehyde  NAD (ALDD31_1)
   H2O + NAD+ + Aminoacetaldehyde -> Glycine + H+ + NADH  (cytosol)
   Genes: WP_069689802.1

3. Aldehyde dehydrogenase  hexanal  NAD (ALDD6), EC 1.2.1.3, 1.2.1.36, 1.2.1.48
   H2O + NAD+ + Hexanal -> 2 H+ + Hexanoate (n-C6:0) + NADH  (cytosol)
   Genes: WP_069689802.1

4. FORAMD, EC 3.5.1.49
   H2O + Formamide -> Formate + Ammonium  (cytosol)
   Genes: WP_069692567.1

5. Galactarate dehydratase (GALCTD_1), EC 4.2.1.42
   D Galactarate -> H2O + 5 Dehydro 4 deoxy D glucarate  (cytosol)
   Genes: WP_069691999.1

6. 5 dehydro 4 deoxyglucarate aldolase (GLCRAL_1), EC 4.1.2.20
   5 Dehydro 4 deoxy D glucarate -> Pyruvate + 2 Hydroxy 3 oxopropanoate  (cytosol)

7. 2 hydroxy 3 oxopropionate reductase  NAD (HOXPRx), EC 1.1.1, 1.1.1.60
   (R)-Glycerate + NAD+ <-> H+ + NADH + 2 Hydroxy 3 oxopropanoate  (cytosol)
   Genes: WP_069690621.1

8. Alpha N arabinofuranosidase (LAAF)
   3 H2O + Alpha L Arabinan -> 3 L-Arabinose  (extracellular space)
   Genes: WP_069690236.1

9. Maltodextrin glucosidase  dextrin (MLTG6)
   2 H2O + Dextrin -> 2 D-Glucose  (cytosol)
   Genes: WP_069689774.1

10. Tartrate decarboxylase (TARTDC), EC 4.1.1.73
   H+ + L-tartrate -> CO2 + (R)-Glycerate  (cytosol)
   Genes: WP_069692476.1

Genes: WP_069689802.1, WP_069692567.1, WP_069691999.1, WP_069690621.1, WP_069690236.1, WP_069689774.1, WP_069692476.1